UMP biosynthesis via salvage pathway in Nocardioides caeni

Class: Pyrimidine metabolism. Proteins placed by automatic annotation (unreviewed entries).

Sub-pathway: UMP from uracil
Step 1 of 1: uracil phosphoribosyltransferase (EC 2.4.2.9). Genes: upp (E9934_12775, A0A4S8N8W6)
  UMP + diphosphate = 5-phospho-alpha-D-ribose 1-diphosphate + uracil [RHEA:13017]
